Glutathione metabolism in Pseudorhodoferax soli

Class: Sulfur metabolism. Proteins placed by automatic annotation (unreviewed entries).

Member: glutathione gamma-glutamate hydrolase (EC 3.4.19.13); gamma-glutamyltransferase (EC 2.3.2.2). Genes: DES41_10125 (A0A368Y570)
  glutathione + H2O = L-cysteinylglycine + L-glutamate [RHEA:28807]
  an N-terminal (5-L-glutamyl)-[peptide] + an alpha-amino acid = 5-L-glutamyl amino acid + an N-terminal L-alpha-aminoacyl-[peptide] [RHEA:23904]
  an S-substituted glutathione + H2O = an S-substituted L-cysteinylglycine + L-glutamate [RHEA:59468]
